Pathway: Hippo signaling pathway - fly - Cebidichthys violaceus (monkeyface prickleback)
KEGG pathway cve04391
Organism: Cebidichthys violaceus (monkeyface prickleback) (Eukaryotes > Animals > Fishes > other Teleostei)
The steps and any description are KEGG's general ones. This genome's genes are matched to them by orthology.
Class: Environmental Information Processing > Signal transduction

Interactions and regulation (reference wiring, genes placed by orthology):
- fjx1 inhibits dchs1b/dchs2/137870890 [DCHS1_2].
- dchs1b/dchs2/137870890 [DCHS1_2] binds fat4.
- csnk1e activates fat4 by phosphorylation.
- lix1l activates fat4.
- actb2/actb1/137866809 [ACTB_G1] indirectly inhibits lats1/lats2.
- lats1/lats2 inhibits yap1/137876361 [YAP1] by phosphorylation.
- rereb/rerea binds fat4.
- fjx1 activates fat4.
- mapk10/mapk9/mapk8a indirectly inhibits lats1/lats2.
- nf2b/nf2a binds wwc1.
- nf2b/nf2a activates sav1.
- wwc1 activates sav1.
- The complex of yap1/137876361 [YAP1] + tead1a group (tead1a, tead1b, tead3a, 137873977 [TEAD], 137881139 [TEAD]) induces expression of ccne1/ccne2/137872612 [CCNE], myca/137884388 [MYC], wwc1, fjx1, 137890157 [CRB] and wnt1.
- 137890157 [CRB] binds 137890157 [CRB].
- ajuba/wtip/limd1a inhibits sav1 and lats1/lats2.
- llgl1 indirectly inhibits yap1/137876361 [YAP1].
- The complex of tshz3b group (tshz3b, tshz3a, tshz1, 137889558 [TSHZ]) + yap1/137876361 [YAP1] induces expression of myca/137884388 [MYC].

Genes:
- wnt1 (137889256): wingless-type MMTV integration site family, member 1 [K03209]
- ppp2r1bb (137872637): serine/threonine-protein phosphatase 2A regulatory subunit A [K03456]
- pard3aa (137872085): partitioning defective protein 3 [K04237]
- myca (137871640): Myc proto-oncogene protein [K04377]
- 137884388: Myc proto-oncogene protein [K04377]
- 137867596: serine\/threonine-protein phosphatase 2A catalytic subunit beta isoform [K04382; EC 3.1.3.16]
- 137875403: serine\/threonine-protein phosphatase 2A catalytic subunit alpha isoform-like [K04382; EC 3.1.3.16]
- 137888284: serine\/threonine-protein phosphatase 2A catalytic subunit alpha isoform [K04382; EC 3.1.3.16]
- mapk10 (137868763): (RefSeq) mitogen-activated protein kinase 10 [K04440; EC 2.7.11.24]
- mapk9 (137875426): (RefSeq) mitogen-activated protein kinase 9 [K04440; EC 2.7.11.24]
- mapk8a (137881235): (RefSeq) mitogen-activated protein kinase 8 isoform X1 [K04440; EC 2.7.11.24]
- smad1 (137885192): mothers against decapentaplegic homolog 1 [K04676]
- rereb (137873741): arginine-glutamic acid dipeptide repeats protein [K05628]
- rerea (137889790): arginine-glutamic acid dipeptide repeats protein [K05628]
- 137866809: actin, cytoplasmic [K05692]
- actb2 (137878229): actin, cytoplasmic 2 [K05692]
- actb1 (137892363): actin, cytoplasmic 1 [K05692]
- pals1a (137877697): MAGUK p55 subfamily member 5 [K06091]
- pals1b (137892279): MAGUK p55 subfamily member 5 [K06091]
- pard6a (137881636): partitioning defective protein 6 [K06093]
- pard6gb (137886177): partitioning defective protein 6 [K06093]
- llgl1 (137867962): lethal(2) giant larvae protein [K06094]
- 137874606: multiple PDZ domain protein [K06095]
- si:dkey-92j12.5 (137884897): multiple PDZ domain protein [K06095]
- ccne1 (137872496): G1/S-specific cyclin-E1 [K06626]
- 137872612: G1/S-specific cyclin-E1 [K06626]
- ccne2 (137887097): G1/S-specific cyclin-E1 [K06626]
- ywhae1 (137868985): 14-3-3 protein epsilon [K06630]
- 137876226: 14-3-3 protein epsilon [K06630]
- mob1a (137867268): MOB kinase activator 1 [K06685]
- 137869285: MOB kinase activator 1 [K06685]
- lats1 (137870948): (RefSeq) serine\/threonine-protein kinase LATS1 isoform X1 [K08791; EC 2.7.11.1]
- lats2 (137892235): (RefSeq) serine\/threonine-protein kinase LATS2 [K08791; EC 2.7.11.1]
- csnk1e (137878264): (RefSeq) casein kinase I [K08960; EC 2.7.11.1]
- tshz3b (137868548): teashirt [K09236]
- tshz3a (137881591): teashirt [K09236]
- 137889558: teashirt [K09236]
- tshz1 (137890217): teashirt [K09236]
- 137873977: transcriptional enhancer factor [K09448]
- tead1a (137881040): transcriptional enhancer factor [K09448]
- 137881139: transcriptional enhancer factor [K09448]
- tead1b (137887437): transcriptional enhancer factor [K09448]
- tead3a (137889279): transcriptional enhancer factor [K09448]
- rassf2b (137867542): Ras association domain-containing protein 2/4 [K09851]
- rassf4a (137881316): Ras association domain-containing protein 2/4 [K09851]
- tp63 (137883777): tumor protein p63 [K10149]
- scrib (137871934): protein scribble [K16175]
- 137870890: protocadherin-16/23 [K16507]
- dchs1b (137876417): protocadherin-16/23 [K16507]
- dchs2 (137885020): protocadherin-16/23 [K16507]
- fat4 (137875801): protocadherin Fat 4 [K16669]
- lix1l (137890212): LIX1-like protein [K16673]
- fjx1 (137881878): four-jointed box protein 1 [K16674]
- 137871426: palmitoyltransferase ZDHHC14-like [K16675; EC 2.3.1.225]
- zdhhc14 (137880395): (RefSeq) palmitoyltransferase ZDHHC14 isoform X1 [K16675; EC 2.3.1.225]
- zdhhc18a (137891144): (RefSeq) palmitoyltransferase ZDHHC18a isoform X1 [K16675; EC 2.3.1.225]
- zdhhc18b (137891999): (RefSeq) palmitoyltransferase ZDHHC18-B isoform X1 [K16675; EC 2.3.1.225]
- lpp (137870499): lipoma-prefererred partner [K16676]
- limd1b (137872966): lipoma-prefererred partner [K16676]
- 137890157: protein crumbs homolog 1-like [K16681]
- ajuba (137885907): LIM domain-containing protein [K16682]
- wtip (137887920): LIM domain-containing protein [K16682]
- limd1a (137891224): LIM domain-containing protein [K16682]
- nf2b (137876468): merlin [K16684]
- nf2a (137879807): merlin [K16684]
- wwc1 (137876858): protein KIBRA [K16685]
- sav1 (137880437): scaffold protein salvador [K16686]
- yap1 (137875169): transcriptional coactivator YAP1 [K16687]
- 137876361: transcriptional coactivator YAP1 [K16687]
- dlg5a (137880261): discs large protein 5 [K24050]
